One subsystem of 9544 (GEMsforTrophicLevels), a genome-scale metabolic model of Macaca mulatta: 22 reactions and 34 genes.

1. HMR_0454, EC 2.7.1.28
   ATP + glyceraldehyde → ADP + GAP + H+  (cytosol)
   Evidence: PMID 12125098

2. HMR_4315, EC 1.1.1.14
   D-glucitol + NAD+ ⇌ fructose + H+ + NADH  (cytosol)
   Genes: SORD

3. HMR_4318, EC 2.7.1.-
   ATP + fructose → ADP + fructose-3-phosphate + H+  (cytosol)
   Genes: FGGY or FAM20B or FN3KRP or NOL9 or FN3K

4. HMR_4319, EC 2.7.1.1
   ATP + fructose → ADP + fructose-6-phosphate + H+  (cytosol)
   Genes: HK3 or HKDC1 or HK2 or HK1
   Evidence: PMID 16906315, 7061426, 7150652, 8717435

5. HMR_4297, EC 2.7.1.105
   ATP + fructose-6-phosphate → ADP + fructose-2,6-bisphosphate + H+  (cytosol)
   Genes: PFKFB4 or PFKFB1 or PFKFB3 or PFKFB2
   Evidence: PMID 7506254, 7688733

6. HMR_4706, EC 3.1.3.46, 3.1.3.11
   fructose-2,6-bisphosphate + H2O → fructose-6-phosphate + Pi  (cytosol)
   Genes: PFKFB4 or PFKFB1 or ENSMMUG00000008546 or PFKFB3 or DLX4 or PFKFB2
   Evidence: PMID 11245921, 12379646, 15170386, 15581487, 16316985, 2837207

7. HMR_4383, EC 5.3.1.8
   fructose-6-phosphate ⇌ mannose-6-phosphate  (cytosol)
   Genes: MPI
   Evidence: PMID 10571009, 12231825, 15033941, 2085314, 7702210, 8381960

8. HMR_4385, EC 5.4.2.8
   mannose-6-phosphate → mannose-1-phosphate  (cytosol)
   Genes: POLR3H or PMM1 or PMM2
   Evidence: PMID 10593562, 12889654, 15361947

9. HMR_4320, EC 2.7.1.-
   ATP + mannose-1-phosphate → ADP + D-mannose-1,6-bisphosphate + H+  (cytosol)
   Genes: FGGY or FAM20B or FN3KRP or NOL9 or FN3K
   Evidence: PMID 10085245

10. HMR_4386, EC 2.7.7.22, 2.7.7.13
   GDP + H+ + mannose-1-phosphate → GDP-mannose + Pi  (cytosol)
   Genes: RNF123 or AMIGO3 or GMPPB or GMPPA
   Evidence: PMID 13876695

11. HMR_4399, EC 4.2.1.47
   GDP-mannose → GDP-4-dehydro-6-deoxy-D-mannose + H2O  (cytosol)
   Genes: GMDS
   Evidence: PMID 9893952

12. HMR_4400, EC 1.1.1.271
   GDP-4-dehydro-6-deoxy-D-mannose + H+ + NADH → GDP-L-fucose + NAD+  (cytosol)
   Genes: GFUS
   Evidence: PMID 10410995, 2428310, 9603974

13. HMR_4401, EC 2.7.7.30
   GDP-L-fucose + PPi ⇌ GTP + H+ + L-fucose-1-phosphate  (cytosol)
   Genes: ENSMMUG00000019488
   Evidence: PMID 5646162, 6251080

14. HMR_4402, EC 2.7.1.52
   6-deoxy-L-galactose + ATP ⇌ ADP + H+ + L-fucose-1-phosphate  (cytosol)
   Genes: FCSK
   Evidence: PMID 12056818, 12413479

15. HMR_8768, EC 1.1.1.271
   GDP-4-dehydro-6-deoxy-D-mannose + H+ + NADPH → GDP-L-fucose + NADP+  (cytosol)
   Genes: GFUS

16. HMR_4387, EC 2.7.7.13
   GTP + H+ + mannose-1-phosphate → GDP-mannose + PPi  (cytosol)
   Genes: AMIGO3 or GMPPB or GMPPA
   Evidence: PMID 10025667, 8549746, 9451026

17. HMR_4316, EC 1.1.1.21
   D-glucitol + NADP+ ⇌ glucose + H+ + NADPH  (cytosol)
   Genes: AKR1B1 or ENSMMUG00000013098

18. Aldehyde Reductase, EC 1.1.1.21
   D-glucitol + NAD+ ⇌ glucose + H+ + NADH  (cytosol)
   Evidence: PMID 9537432

19. HMR_4317, EC 2.7.1.-
   ATP + D-glucitol → ADP + H+ + sorbitol-3-phosphate  (cytosol)
   Genes: FGGY or FAM20B or FN3KRP or NOL9 or FN3K
   Evidence: PMID 2211634

20. HMR_4356, EC 4.1.2.13
   DHAP + glyceraldehyde → fructose-1-phosphate  (cytosol)
   Genes: ALDOA or ALDOC or ALDOB or ENSMMUG00000060657
   Evidence: PMID 5114731, 5655259, 6054986

21. HMR_4403, EC 5.3.1.25
   6-deoxy-L-galactose → L-fuculose  (cytosol)
   Evidence: PMID 457669, 5050937

22. HMR_4490, EC 2.7.1.1
   ATP + mannose → ADP + H+ + mannose-6-phosphate  (cytosol)
   Genes: HK3 or HKDC1 or HK2 or HK1
   Evidence: PMID 16906315, 7061426, 7150652, 8717435

Genes: PFKFB4, PFKFB1, PFKFB3, PFKFB2, SORD, AKR1B1, ENSMMUG00000013098, FGGY, FAM20B, FN3KRP, NOL9, FN3K, HK3, HKDC1, HK2, HK1, ALDOA, ALDOC, ALDOB, ENSMMUG00000060657, MPI, POLR3H, PMM1, PMM2, RNF123, AMIGO3, GMPPB, GMPPA, GMDS, GFUS, ENSMMUG00000019488, FCSK, ENSMMUG00000008546, DLX4

Subsystem: Fructose and mannose metabolism